Organism: Triticum dicoccoides
Source: MapMan bin assignment (PLAZA 5.0)

Genes assigned to this bin (2):
- TRIDC6AG057250
- TRIDC6BG066770

MapMan bin: Coenzyme metabolism > NAD/NADP biosynthesis > nicotinamide/nicotinate mononucleotide adenylyltransferase
Identifier: 7.9.3
Parent bin: Coenzyme metabolism > NAD/NADP biosynthesis
